Organism: Dialister hominis. Proteins placed by automatic annotation (unreviewed entries).

Other members. Genes: menC_2 (Dia5BBH33_04590, A0A8D4UTP8), menC_1 (Dia5BBH33_04570, A0A8E4G0T3)

Pathway: 1,4-dihydroxy-2-naphthoate biosynthesis (quinol/quinone metabolism) in Dialister hominis.
